Fatty acid biosynthesis in Chlorella variabilis

Class: Lipid metabolism. Proteins placed by automatic annotation (unreviewed entries).

Member: 3-oxoacyl-[acyl-carrier-protein] reductase (EC 1.1.1.100). Genes: CHLNCDRAFT_35597 (E1ZFR4)
  a (3R)-hydroxyacyl-[ACP] + NADP(+) = a 3-oxoacyl-[ACP] + NADPH + H(+) [RHEA:17397]
Member: very-long-chain 3-oxoacyl-CoA synthase (EC 2.3.1.199). Genes: CHLNCDRAFT_48950 (E1ZIV8)
  a very-long-chain acyl-CoA + malonyl-CoA + H(+) = a very-long-chain 3-oxoacyl-CoA + CO2 + CoA [RHEA:32727]
Member: very-long-chain (3R)-3-hydroxyacyl-CoA dehydratase (EC 4.2.1.134). Genes: CHLNCDRAFT_137564 (E1Z3Z4), CHLNCDRAFT_143333 (E1Z9Z9)
  a very-long-chain (3R)-3-hydroxyacyl-CoA = a very-long-chain (2E)-enoyl-CoA + H2O [RHEA:45812]
Other members. Genes: CHLNCDRAFT_142410 (E1Z723)
